Nucleotides in Massilia niastensis DSM 21313
Subsystem of EMBL GEMs Massilia niastensis DSM 21313, a genome-scale metabolic model of Massilia niastensis DSM 21313. It holds 3 reactions and 3 genes.
The model file names no subsystems; reactions are grouped by the subsystem or pathway that their identifiers have in BiGG, VMH, KEGG or MetaCyc, so a group may be only a fragment of its pathway.

reaction | equation | compartment | EC | gene rule | PMID
CPK1: Adenylate kinase | CMP + CTP ⇌ 2 CDP | cytosol | - | WP_020652557.1 | -
CYTK2_1: Adenylate kinase | CTP + DCMP ⇌ CDP + DCDP | cytosol | - | WP_020652557.1 | -
SADT: Sulfate adenylyltransferase | ATP + H+ + Sulfate → Adenosine 5'-phosphosulfate + Diphosphate | cytosol | 2.7.7.4 | WP_020653478.1 and WP_026354502.1 | -